# Monobactam biosynthesis - Bacteroides difficilis
KEGG pathway bds00261
Organism: Bacteroides difficilis (Prokaryotes > Bacteria > Bacteroidota > Bacteroides)
The steps and any description are KEGG's general ones. This genome's genes are matched to them by orthology.
Only part of this genome's gene assignments is listed here.
Class: Metabolism > Biosynthesis of other secondary metabolites

[Reactions]
* L-Aspartate => 4-Phospho-L-aspartate. ATP + L-Aspartate <=> ADP + 4-Phospho-L-aspartate (R00480, EC 2.7.2.4). Catalysed by aspartate kinase: ACNOGP_12350; bifunctional aspartokinase / homoserine dehydrogenase 1: thrA (ACNOGP_01100).
* Sulfate => Adenylyl sulfate. ATP + Sulfate <=> Diphosphate + Adenylyl sulfate (R00529, EC 2.7.7.4). Catalysed by sulfate adenylyltransferase subunit 1: cysN (ACNOGP_17305); sulfate adenylyltransferase subunit 2: cysD (ACNOGP_17310).
* (2S,4S)-4-Hydroxy-2,3,4,5-tetrahydrodipicolinate => 2,3,4,5-Tetrahydrodipicolinate. 2,3,4,5-Tetrahydrodipicolinate + NAD+ + H2O <=> (2S,4S)-4-Hydroxy-2,3,4,5-tetrahydrodipicolinate + NADH + H+ (R04198, EC 1.17.1.8). Catalysed by 4-hydroxy-tetrahydrodipicolinate reductase: dapB (ACNOGP_03450).
* (2S,4S)-4-Hydroxy-2,3,4,5-tetrahydrodipicolinate => 2,3,4,5-Tetrahydrodipicolinate. 2,3,4,5-Tetrahydrodipicolinate + NADP+ + H2O <=> (2S,4S)-4-Hydroxy-2,3,4,5-tetrahydrodipicolinate + NADPH + H+ (R04199, EC 1.17.1.8). Catalysed by 4-hydroxy-tetrahydrodipicolinate reductase: dapB.
